Pathway: Ribosome - Koleobacter methoxysyntrophicus
KEGG pathway kme03010
Organism: Koleobacter methoxysyntrophicus (Prokaryotes > Bacteria > Clostridia > Koleobacter)
Projected from a reference pathway through KEGG orthologs, so not all of it need apply to this organism.
Class: Genetic Information Processing > Translation

Genes
H0A61_00960: 16S ribosomal RNA [K01977]
H0A61_01208: 16S ribosomal RNA [K01977]
H0A61_02349: 16S ribosomal RNA [K01977]
H0A61_00957: 23S ribosomal RNA [K01980]
H0A61_01211: 23S ribosomal RNA [K01980]
H0A61_02352: 23S ribosomal RNA [K01980]
H0A61_00956: 5S ribosomal RNA [K01985]
H0A61_01212: 5S ribosomal RNA [K01985]
H0A61_02353: 5S ribosomal RNA [K01985]
ypfD (H0A61_02515): 30S ribosomal protein S1 [K02945]
rpsA (H0A61_03025): 30S ribosomal protein S1 [K02945]
rpsB (H0A61_02299): 30S ribosomal protein S2 [K02967]
rpsC (H0A61_01330): 30S ribosomal protein S3 [K02982]
rpsD (H0A61_01352): 30S ribosomal protein S4 [K02986]
rpsE (H0A61_01341): 30S ribosomal protein S5 [K02988]
rpsF (H0A61_01015): 30S ribosomal protein S6 [K02990]
rpsG (H0A61_01320): 30S ribosomal protein S7 [K02992]
rpsH (H0A61_01338): 30S ribosomal protein S8 [K02994]
rpsI (H0A61_01360): 30S ribosomal protein S9 [K02996]
rpsJ (H0A61_01323): 30S ribosomal protein S10 [K02946]
rpsK (H0A61_01351): 30S ribosomal protein S11 [K02948]
rpsL (H0A61_01319): 30S ribosomal protein S12 [K02950]
rpsM (H0A61_01350): 30S ribosomal protein S13 [K02952]
rpsN1 (H0A61_01337): 30S ribosomal protein S14 [K02954]
H0A61_01543: hypothetical protein [K02954]
rpsO (H0A61_02322): 30S ribosomal protein S15 [K02956]
rpsP (H0A61_02238): 30S ribosomal protein S16 [K02959]
rpsQ (H0A61_01333): 30S ribosomal protein S17 [K02961]
rpsR (H0A61_01017): 30S ribosomal protein S18 [K02963]
rpsS (H0A61_01328): 30S ribosomal protein S19 [K02965]
rpsT (H0A61_02635): 30S ribosomal protein S20 [K02968]
rpsU (H0A61_02620): 30S ribosomal protein S21 [K02970]
rplA (H0A61_01313): 50S ribosomal protein L1 [K02863]
rplB (H0A61_01327): 50S ribosomal protein L2 [K02886]
rplC (H0A61_01324): 50S ribosomal protein L3 [K02906]
rplD (H0A61_01325): 50S ribosomal protein L4 [K02926]
rplE (H0A61_01336): 50S ribosomal protein L5 [K02931]
rplF (H0A61_01339): 50S ribosomal protein L6 [K02933]
rplGB (H0A61_01318): Ribosome-associated protein L7Ae-like protein [K07590]
rplI (H0A61_01021): 50S ribosomal protein L9 [K02939]
rplJ (H0A61_01314): 50S ribosomal protein L10 [K02864]
rplK (H0A61_01312): 50S ribosomal protein L11 [K02867]
rplL (H0A61_01315): 50S ribosomal protein L7/L12 [K02935]
rplM (H0A61_01359): 50S ribosomal protein L13 [K02871]
rplN (H0A61_01334): 50S ribosomal protein L14 [K02874]
rplO (H0A61_01343): 50S ribosomal protein L15 [K02876]
rplP (H0A61_01331): 50S ribosomal protein L16 [K02878]
rplQ (H0A61_01354): 50S ribosomal protein L17 [K02879]
rplR (H0A61_01340): 50S ribosomal protein L18 [K02881]
rplS (H0A61_02243): 50S ribosomal protein L19 [K02884]
rplT (H0A61_02337): 50S ribosomal protein L20 [K02887]
rplU (H0A61_02673): 50S ribosomal protein L21 [K02888]
rplV (H0A61_01329): 50S ribosomal protein L22 [K02890]
rplW (H0A61_01326): 50S ribosomal protein L23 [K02892]
rplX (H0A61_01335): 50S ribosomal protein L24 [K02895]
ctc (H0A61_00845): General stress protein CTC [K02897]
rpmA (H0A61_02671): 50S ribosomal protein L27 [K02899]
rpmB (H0A61_02209): 50S ribosomal protein L28 [K02902]
rpmC (H0A61_01332): 50S ribosomal protein L29 [K02904]
rpmD (H0A61_01342): 50S ribosomal protein L30 [K02907]
rpmE (H0A61_00757): 50S ribosomal protein L31 [K02909]
rpmF (H0A61_02222): 50S ribosomal protein L32 [K02911]
rpmGA (H0A61_01309): 50S ribosomal protein L33 1 [K02913]
rpmI (H0A61_02336): 50S ribosomal protein L35 [K02916]
rpmJ (H0A61_01349): 50S ribosomal protein L36 [K02919]
